Target: Uqcrq
Organism: Rattus norvegicus (translated from human by orthology)
Identifier: Q7TQ16
Protein name: Cytochrome b-c1 complex subunit 8

Regulation collected from pathway and interaction resources:
Creb1 (Cyclic AMP-responsive element-binding protein 1) induces transcription of Uqcrq [IntAct; PMID 24315104]
Ncor1 induces transcription of Uqcrq [IntAct; PMID 24315104]